Cholesterol biosynthesis 3 (Kandustch-Russell pathway) in Camelus dromedarius
Subsystem of 9838 (GEMsforTrophicLevels), a genome-scale metabolic model of Camelus dromedarius. It holds 16 reactions and 9 genes.

reaction | equation | compartment | EC | gene rule | PMID
HMR_1535 | H+ + lanosterol + NADPH → 24,25-dihydrolanosterol + NADP+ | cytosol | 1.3.1.72 | DHCR24 | -
HMR_1536: Sterol 14Alpha-Demethylase | 24,25-dihydrolanosterol + H+ + NADPH + O2 → 4,4-dimethyl-14alpha-hydroxymethyl-5alpha-cholesta-8-en-3beta-ol + H2O + NADP+ | cytosol | 1.14.13.70 | ENSCDRG00005022091 | -
HMR_1538: Sterol 14Alpha-Demethylase | 4,4-dimethyl-14alpha-hydroxymethyl-5alpha-cholesta-8-en-3beta-ol + H+ + NADPH + O2 → 4,4-dimethyl-14alpha-formyl-5alpha-cholesta-8-en-3beta-ol + 2 H2O + NADP+ | cytosol | 1.14.13.70 | ENSCDRG00005022091 | -
HMR_1539: Sterol 14Alpha-Demethylase | 4,4-dimethyl-14alpha-formyl-5alpha-cholesta-8-en-3beta-ol + NADPH + O2 → 4,4-dimethyl-5alpha-cholesta-8,14-dien-3-beta-ol + formate + H2O + NADP+ | cytosol | 1.14.13.70 | ENSCDRG00005022091 | -
HMR_1540: Delta14-Sterol Reductase | 4,4-dimethyl-5alpha-cholesta-8,14-dien-3-beta-ol + H+ + NADPH → 4,4-dimethyl-5alpha-cholesta-8-en-3-beta-ol + NADP+ | cytosol | 1.3.1.70 | TM7SF2 or LBR | 11111101
HMR_1543: Methylsterol Monooxygenase | 4,4-dimethyl-5alpha-cholesta-8-en-3-beta-ol + H+ + NADPH + O2 → 4alpha-hydroxymethyl-4beta-methyl-5alpha-cholesta-8-en-3beta-ol + H2O + NADP+ | cytosol | 1.14.13.72 | FAXDC2 or MSMO1 | -
HMR_1544: Methylsterol Monooxygenase | 4alpha-hydroxymethyl-4beta-methyl-5alpha-cholesta-8-en-3beta-ol + H+ + NADPH + O2 → 4alpha-formyl-4beta-methyl-5alpha-cholesta-8-en-3beta-ol + 2 H2O + NADP+ | cytosol | 1.14.13.72 | FAXDC2 or MSMO1 | -
HMR_1545: Methylsterol Monooxygenase | 4alpha-formyl-4beta-methyl-5alpha-cholesta-8-en-3beta-ol + H+ + NADPH + O2 → 4alpha-carboxy-4beta-methyl-5alpha-cholesta-8-en-3beta-ol + H2O + NADP+ | cytosol | 1.14.13.72 | FAXDC2 or MSMO1 | -
HMR_1546: 3Beta-Hydroxysteroid-4Alpha-Carboxylate 3-Dehydrogenase (Decarboxylating) | 4alpha-carboxy-4beta-methyl-5alpha-cholesta-8-en-3beta-ol + NADP+ → 4alpha-methyl-5alpha-cholesta-8-en-3-one + CO2 + H+ + NADPH | cytosol | 1.1.1.170 | NSDHL | -
HMR_1547: 3Beta-Hydroxysteroid 3-Dehydrogenase | 4alpha-methyl-5alpha-cholesta-8-en-3-one + H+ + NADPH → 4alpha-methyl-cholesta-8-enol + NADP+ | cytosol | 1.1.1.270 | HSD17B7 | -
HMR_1548: Methylsterol Monooxygenase | 4alpha-methyl-cholesta-8-enol + H+ + NADPH + O2 → 4alpha-hydroxymethyl-5alpha-cholesta-8-en-3beta-ol + H2O + NADP+ | cytosol | 1.14.13.72 | FAXDC2 or MSMO1 | -
HMR_1549: Methylsterol Monooxygenase | 4alpha-hydroxymethyl-5alpha-cholesta-8-en-3beta-ol + H+ + NADPH + O2 → 4alpha-formyl-5alpha-cholesta-8-en-3beta-ol + 2 H2O + NADP+ | cytosol | 1.14.13.72 | FAXDC2 or MSMO1 | -
HMR_1550: Methylsterol Monooxygenase | 4alpha-formyl-5alpha-cholesta-8-en-3beta-ol + H+ + NADPH + O2 → 4alpha-carboxy-5alpha-cholesta-8-en-3beta-ol + H2O + NADP+ | cytosol | 1.14.13.72 | FAXDC2 or MSMO1 | -
HMR_1551: 3Beta-Hydroxysteroid-4Alpha-Carboxylate 3-Dehydrogenase (Decarboxylating) | 4alpha-carboxy-5alpha-cholesta-8-en-3beta-ol + NADP+ → 5alpha-cholesta-8-en-3-one + CO2 + H+ + NADPH | cytosol | 1.1.1.170 | NSDHL | -
HMR_1552: 3Beta-Hydroxysteroid 3-Dehydrogenase | 5alpha-cholesta-8-en-3-one + H+ + NADPH → cholestenol + NADP+ | cytosol | 1.1.1.270 | HSD17B7 | -
HMR_1553 | cholestenol → lathosterol | cytosol | 5.3.3.5 | EBP | 11111101, 12133002, 4475632, 5810070

Genes: DHCR24, ENSCDRG00005022091, TM7SF2, LBR, FAXDC2, MSMO1, NSDHL, HSD17B7, EBP